Peptidoglycan recycling in Shewanella bicestrii

Class: Cell wall biogenesis. Proteins placed by automatic annotation (unreviewed entries).

Member: anhydro-N-acetylmuramic acid kinase (EC 2.7.1.170). Genes: anmK (CF168_05550, A0A220UK53)
  1,6-anhydro-N-acetyl-beta-muramate + ATP + H2O = N-acetyl-D-muramate 6-phosphate + ADP + H(+) [RHEA:24952]
Member: UDP-N-acetylmuramate L-alanyl-gamma-D-glutamyl-meso-2,6-diaminoheptanedioate ligase (EC 6.3.2.45). Genes: mpl (CF168_16810, A0A220UQF0)
  UDP-N-acetyl-alpha-D-muramate + L-alanyl-gamma-D-glutamyl-meso-2,6-diaminopimelate + ATP = UDP-N-acetyl-alpha-D-muramoyl-L-alanyl-gamma-D-glutamyl-meso-2,6-diaminopimelate + ADP + phosphate + H(+) [RHEA:29563]
Other members. Genes: nagZ (CF168_09345, A0A220UME7)
